Organism: Jeotgalibaca dankookensis. Proteins placed by automatic annotation (unreviewed entries).

Sub-pathway: (S)-tetrahydrodipicolinate from L-aspartate
Step 2 of 4: aspartate-semialdehyde dehydrogenase (EC 1.2.1.11). Genes: asd (BW727_100528, A0A1S6IN51)
  L-aspartate 4-semialdehyde + phosphate + NADP(+) = 4-phospho-L-aspartate + NADPH + H(+) [RHEA:24284]

Pathway: L-lysine biosynthesis via DAP pathway (amino-acid biosynthesis) in Jeotgalibaca dankookensis.
